1,6-anhydro-N-acetylmuramate degradation in Neisseria weaveri

Class: Amino-sugar metabolism. Proteins placed by automatic annotation (unreviewed entries).

Member: anhydro-N-acetylmuramic acid kinase (EC 2.7.1.170). Genes: anmK (NCTC12742_00407, A0A448VJE3)
  1,6-anhydro-N-acetyl-beta-muramate + ATP + H2O = N-acetyl-D-muramate 6-phosphate + ADP + H(+) [RHEA:24952]
